GMP biosynthesis in Leadbettera azotonutricia ZAS-9

Class: Purine metabolism. Proteins placed by automatic annotation (unreviewed entries).

Other members. Genes: TREAZ_1564 (F5YDZ1)
